Organism: Chenopodium quinoa
Source: MapMan bin assignment (PLAZA 5.0)

Genes assigned to this bin (120):
AUR62000176, AUR62001351, AUR62001987, AUR62003817, AUR62003931, AUR62005813, AUR62006173, AUR62006191, AUR62006214, AUR62009763, AUR62009999, AUR62010297, AUR62010298, AUR62010482, AUR62010787, AUR62011487, AUR62011940, AUR62012551, AUR62012552, AUR62012800, AUR62012801, AUR62014756, AUR62015025, AUR62015026, AUR62016246,
AUR62016933, AUR62017534, AUR62017536, AUR62018834, AUR62019384, AUR62021486, AUR62021851, AUR62021852, AUR62021853, AUR62022433, AUR62022639, AUR62023143, AUR62025340, AUR62025653, AUR62026845, AUR62027025, AUR62027655, AUR62028536, AUR62029230, AUR62029583, AUR62029626, AUR62030153, AUR62030411, AUR62030867, AUR62030948,
AUR62031450, AUR62031568, AUR62032255, AUR62032772, AUR62032803, AUR62035454, AUR62036179, AUR62036180, AUR62037202, AUR62037203, AUR62038247, AUR62038854, AUR62039089, AUR62039090, AUR62039091, AUR62039095, AUR62039096, AUR62039710, AUR62039834, AUR62040420, LOC110682324, LOC110685901, LOC110685998, LOC110686008, LOC110693473,
LOC110694747, LOC110698933, LOC110699169, LOC110700380, LOC110700990, LOC110704388, LOC110705353, LOC110705565, LOC110705752, LOC110706302, LOC110706615, LOC110706801, LOC110709662, LOC110709772, LOC110710536, LOC110711603, LOC110713670, LOC110714177, LOC110714179, LOC110715736, LOC110716136, LOC110717513, LOC110717518, LOC110720577, LOC110720733,
LOC110721860, LOC110721862, LOC110722631, LOC110724347, LOC110724615, LOC110725768, LOC110726367, LOC110727452, LOC110729183, LOC110729555, LOC110730290, LOC110731012, LOC110731524, LOC110734793, LOC110734794, LOC110734795, LOC110734796, LOC110736314, LOC110738782, LOC110738804

MapMan bin: Protein homeostasis > ubiquitin-proteasome system > ubiquitin-fold protein conjugation > Cullin-based ubiquitylation complexes > SKP1-CUL1-FBX (SCF) E3 ubiquitin ligase complexes > F-BOX substrate adaptor activities > substrate adaptor (FBX)
Identifier: 19.2.2.8.1.4.3
Parent bin: Protein homeostasis > ubiquitin-proteasome system > ubiquitin-fold protein conjugation > Cullin-based ubiquitylation complexes > SKP1-CUL1-FBX (SCF) E3 ubiquitin ligase complexes > F-BOX substrate adaptor activities
